# Naphthalene degradation - Alcaligenes ammonioxydans
KEGG pathway aamm00626
Organism: Alcaligenes ammonioxydans (Prokaryotes > Bacteria > Betaproteobacteria > Alcaligenes)
Projected from a reference pathway through KEGG orthologs, so not all of it need apply to this organism.
Class: Metabolism > Xenobiotics biodegradation and metabolism

Reactions
* 1-Hydroxymethylnaphthalene => 1-Naphthaldehyde. 1-Hydroxymethylnaphthalene + NAD+ <=> 1-Naphthaldehyde + NADH + H+ (R06917, EC 1.1.1.1). Catalysed by S-(hydroxymethyl)glutathione dehydrogenase / alcohol dehydrogenase: FE795_16305; alcohol dehydrogenase: FE795_04790.
* (2-Naphthyl)methanol => 2-Naphthaldehyde. (2-Naphthyl)methanol + NAD+ <=> 2-Naphthaldehyde + NADH + H+ (R06927, EC 1.1.1.1). Catalysed by S-(hydroxymethyl)glutathione dehydrogenase / alcohol dehydrogenase: FE795_16305; alcohol dehydrogenase: FE795_04790.
